PRCD
Organism: Homo sapiens
Evidence: text mining, prediction, high-throughput screens or automatic expansion of pathway diagrams; not curated as such by hand
Identifier: Q00LT1
Protein name: Photoreceptor disk component PRCD

Text-mined or predicted regulation:
- Transcription factors without a cited paper, each regulates transcription of PRCD: CEBPA, CTCF, EGR1, ESR1, FOS, HNF4A, MITF, TFAP2C [PAZAR, DoRothEA confidence D]; MYCN, NFYA, RFX5, TWIST1 [ReMap, DoRothEA confidence D]; TAL1 [ARACNe-GTEx, PAZAR, DoRothEA confidence D]